D-ribose degradation in Callorhinus ursinus

Class: Carbohydrate metabolism. Proteins placed by automatic annotation (unreviewed entries).

Sub-pathway: D-ribose 5-phosphate from beta-D-ribopyranose
Step 2 of 2: ribokinase (EC 2.7.1.15). Genes: RBKS (A0A3Q7NQ41)
  D-ribose + ATP = D-ribose 5-phosphate + ADP + H(+) [RHEA:13697]
